Organism: Solanum lycopersicum
Source: MapMan bin assignment (PLAZA 5.0)

Genes assigned to this bin (6):
LOC101258230, Solyc03g025390.3, LOC101255321, LOC101261938, Solyc03g025410.4, Solyc03g025370.3

MapMan bin: Protein translocation > chloroplast > inner envelope TIC translocation system > redox regulon complex > component Tic32
Identifier: 23.1.3.5.1
Parent bin: Protein translocation > chloroplast > inner envelope TIC translocation system > redox regulon complex
